UMP biosynthesis via de novo pathway in Ornithinimicrobium pratense

Class: Pyrimidine metabolism. Proteins placed by automatic annotation (unreviewed entries).

Sub-pathway: (S)-dihydroorotate from bicarbonate
Step 1 of 3: carbamoyl-phosphate synthase (glutamine-hydrolyzing) (EC 6.3.5.5); glutaminase (EC 3.5.1.2). Genes: carA (FY030_08755, A0A5J6VAE6)
  hydrogencarbonate + L-glutamine + 2 ATP + H2O = carbamoyl phosphate + L-glutamate + 2 ADP + phosphate + 2 H(+) [RHEA:18633]
  L-glutamine + H2O = L-glutamate + NH4(+) [RHEA:15889]
Step 1 of 3: carbamoyl-phosphate synthase (glutamine-hydrolyzing) (EC 6.3.5.5); carbamoyl-phosphate synthase (ammonia) (EC 6.3.4.16). Genes: carB (FY030_08750, A0A5J6V4S8)
  hydrogencarbonate + L-glutamine + 2 ATP + H2O = carbamoyl phosphate + L-glutamate + 2 ADP + phosphate + 2 H(+) [RHEA:18633]
  hydrogencarbonate + NH4(+) + 2 ATP = carbamoyl phosphate + 2 ADP + phosphate + 2 H(+) [RHEA:18029]
Step 2 of 3: aspartate carbamoyltransferase (EC 2.1.3.2). Genes: pyrB (FY030_08765, A0A5J6V6N0)
  carbamoyl phosphate + L-aspartate = N-carbamoyl-L-aspartate + phosphate + H(+) [RHEA:20013]
Step 3 of 3: dihydroorotase (EC 3.5.2.3). Genes: pyrC (FY030_08760, A0A5J6V9R0)
  (S)-dihydroorotate + H2O = N-carbamoyl-L-aspartate + H(+) [RHEA:24296]

Sub-pathway: orotate from (S)-dihydroorotate (quinone route)
Step 1 of 1: dihydroorotate dehydrogenase (quinone) (EC 1.3.5.2). Genes: pyrD (FY030_10760, A0A5J6V8U8)
  (S)-dihydroorotate + a quinone = orotate + a quinol [RHEA:30187]

Sub-pathway: UMP from orotate
Step 1 of 2: orotate phosphoribosyltransferase (EC 2.4.2.10). Genes: pyrE (FY030_01345, A0A5J6V1Q2)
  orotidine 5'-phosphate + diphosphate = orotate + 5-phospho-alpha-D-ribose 1-diphosphate [RHEA:10380]
Step 2 of 2: orotidine-5'-phosphate decarboxylase (EC 4.1.1.23). Genes: pyrF (FY030_08735, A0A5J6V6W5)
  orotidine 5'-phosphate + H(+) = UMP + CO2 [RHEA:11596]
